A KEGG organism pathway
Organism: Gossypium raimondii (Eukaryotes > Plants > Eudicots > Mallow family) (part 2 of 2)
Derived from the reference map by orthology, which does not show that the pathway is active here.

[Genes]
105794631: L-tryptophan--pyruvate aminotransferase 1 [K16903; EC 2.6.1.99]
105779160: L-tryptophan--pyruvate aminotransferase 1 [K16903; EC 2.6.1.99]
105780852: L-tryptophan--pyruvate aminotransferase 1 [K16903; EC 2.6.1.99]
105800025: tryptophan aminotransferase-related protein 2 [K16903; EC 2.6.1.99]
105788229: LOW QUALITY PROTEIN: probable protein phosphatase 2C 8 [K14497; EC 3.1.3.16]
105788786: probable protein phosphatase 2C 24 [K14497; EC 3.1.3.16]
105792940: protein phosphatase 2C 77 [K14497; EC 3.1.3.16]
105800150: protein phosphatase 2C 51 [K14497; EC 3.1.3.16]
105778601: probable protein phosphatase 2C 6 [K14497; EC 3.1.3.16]
105777578: protein phosphatase 2C 37 [K14497; EC 3.1.3.16]
105773452: protein phosphatase 2C 56 [K14497; EC 3.1.3.16]
105765460: probable protein phosphatase 2C 8 isoform X1 [K14497; EC 3.1.3.16]
105767945: protein phosphatase 2C 53 [K14497; EC 3.1.3.16]
105784046: protein phosphatase 2C 37 [K14497; EC 3.1.3.16]
105780820: protein phosphatase 2C 51 [K14497; EC 3.1.3.16]
105782290: protein phosphatase 2C 77 isoform X1 [K14497; EC 3.1.3.16]
105769954: probable protein phosphatase 2C 24 [K14497; EC 3.1.3.16]
105767356: protein phosphatase 2C 16 [K14497; EC 3.1.3.16]
105779747: protein phosphatase 2C 37 [K14497; EC 3.1.3.16]
105765596: probable protein phosphatase 2C 75 [K14497; EC 3.1.3.16]
105793963: protein phosphatase 2C 77 [K14497; EC 3.1.3.16]
105788389: ATPase 11, plasma membrane-type [K01535; EC 7.1.2.1]
105790189: plasma membrane ATPase 4 [K01535; EC 7.1.2.1]
105798251: plasma membrane ATPase 1 isoform X2 [K01535; EC 7.1.2.1]
105782277: plasma membrane ATPase 4 [K01535; EC 7.1.2.1]
105767768: ATPase 9, plasma membrane-type isoform X2 [K01535; EC 7.1.2.1]
105776275: ATPase 10, plasma membrane-type [K01535; EC 7.1.2.1]
105772517: plasma membrane ATPase 4 isoform X1 [K01535; EC 7.1.2.1]
105767365: plasma membrane ATPase 4 [K01535; EC 7.1.2.1]
105765079: ATPase 11, plasma membrane-type [K01535; EC 7.1.2.1]
105774794: ATPase 9, plasma membrane-type [K01535; EC 7.1.2.1]
105776690: plasma membrane ATPase 4 [K01535; EC 7.1.2.1]
105769116: plasma membrane ATPase 4 isoform X1 [K01535; EC 7.1.2.1]
105771439: LOW QUALITY PROTEIN: ATPase 8, plasma membrane-type [K01535; EC 7.1.2.1]
105785745: histidine kinase 3 [K14489; EC 2.7.13.3]
105799728: histidine kinase 2 [K14489; EC 2.7.13.3]
105794486: histidine kinase 3 [K14489; EC 2.7.13.3]
105764343: histidine kinase 3 isoform X1 [K14489; EC 2.7.13.3]
105764395: histidine kinase 4 [K14489; EC 2.7.13.3]
105782746: histidine kinase 4 isoform X1 [K14489; EC 2.7.13.3]
105803420: histidine kinase 2 isoform X1 [K14489; EC 2.7.13.3]
105765821: histidine-containing phosphotransfer protein 2 isoform X1 [K14490]
105767560: histidine-containing phosphotransfer protein 4 [K14490]
105784618: histidine-containing phosphotransfer protein 1 [K14490]
105773947: histidine-containing phosphotransfer protein 4 [K14490]
105776739: histidine-containing phosphotransfer protein 1 [K14490]
105772237: histidine-containing phosphotransfer protein 4 [K14490]
105781805: histidine-containing phosphotransfer protein 1 [K14490]
105778173: histidine-containing phosphotransfer protein 4 [K14490]
105770199: histidine-containing phosphotransfer protein 1 [K14490]
105770330: histidine-containing phosphotransfer protein 4 [K14490]
105772449: pseudo histidine-containing phosphotransfer protein 6 [K14490]
105772458: pseudo histidine-containing phosphotransfer protein 6 [K14490]
105797911: pseudo histidine-containing phosphotransfer protein 6 [K14490]
105799691: histidine-containing phosphotransfer protein 1 [K14490]
105800687: histidine-containing phosphotransfer protein 1 [K14490]
105804793: histidine-containing phosphotransfer protein 1 [K14490]
105803070: histidine-containing phosphotransfer protein 5 [K14490]
105762636: histidine-containing phosphotransfer protein 5 isoform X1 [K14490]
128041953: histidine-containing phosphotransfer protein 4-like [K14490]
105794555: two-component response regulator ARR11 [K14491]
105774016: two-component response regulator ARR12 [K14491]
105776456: two-component response regulator ARR2 isoform X1 [K14491]
105765572: two-component response regulator ARR1 [K14491]
105770299: two-component response regulator ORR24 isoform X2 [K14491]
105778430: two-component response regulator ORR10 [K14492]
105772727: two-component response regulator ORR9 [K14492]
105778640: two-component response regulator ARR17 [K14492]
105778641: two-component response regulator ARR17-like [K14492]
105771160: two-component response regulator ARR17 [K14492]
105781126: two-component response regulator ORR10 [K14492]
105769679: two-component response regulator ORR4 [K14492]
105778654: two-component response regulator ARR17 [K14492]
105780318: two-component response regulator ARR8 [K14492]
105800006: two-component response regulator ARR6 [K14492]
105779303: two-component response regulator ARR5 [K14492]
105792555: gibberellin receptor GID1C [K14493; EC 3.-.-.-]
105792243: gibberellin receptor GID1B [K14493; EC 3.-.-.-]
105783835: gibberellin receptor GID1C isoform X1 [K14493; EC 3.-.-.-]
105803068: gibberellin receptor GID1B [K14493; EC 3.-.-.-]
105762637: gibberellin receptor GID1B [K14493; EC 3.-.-.-]
105784962: gibberellin receptor GID1C-like isoform X1 [K14493; EC 3.-.-.-]
105774262: F-box protein GID2 [K14495]
105770115: F-box protein GID2 [K14495]
105789285: DELLA protein GAI [K14494]
105785690: DELLA protein GAIP-B [K14494]
105773512: protein SLENDER RICE1-LIKE 1 isoform X1 [K14494]
105769063: protein SLENDER RICE1-LIKE 1 [K14494]
105795211: transcription factor PHYTOCHROME INTERACTING FACTOR-LIKE 15 [K12126]
105761152: transcription factor PIF3 isoform X1 [K12126]
105802905: uncharacterized protein LOC105802905 [K12126]
105803596: abscisic acid receptor PYL2 [K14496]
105786584: abscisic acid receptor PYL4 [K14496]
105792970: abscisic acid receptor PYL2 [K14496]
105791540: abscisic acid receptor PYL9 [K14496]
105765466: abscisic acid receptor PYL8 [K14496]
105765299: abscisic acid receptor PYL8 [K14496]
105775135: abscisic acid receptor PYL11 [K14496]
105772893: abscisic acid receptor PYL4 [K14496]
105780255: abscisic acid receptor PYL8 [K14496]
105771390: abscisic acid receptor PYL4 [K14496]
105771082: abscisic acid receptor PYL12 [K14496]
105768010: abscisic acid receptor PYL2 [K14496]
105778458: abscisic acid receptor PYL4 [K14496]
105799977: abscisic acid receptor PYL4 [K14496]
105801936: abscisic acid receptor PYL8 [K14496]
105801994: abscisic acid receptor PYR1 [K14496]
105800148: abscisic acid receptor PYL8 [K14496]
105802791: abscisic acid receptor PYL9 [K14496]
105765008: abscisic acid receptor PYR1 [K14496]
105773102: serine/threonine-protein kinase SRK2E isoform X1 [K14498; EC 2.7.11.1]
105791999: serine/threonine-protein kinase SAPK3 [K14498; EC 2.7.11.1]
105791372: serine/threonine-protein kinase SRK2G-like [K14498; EC 2.7.11.1]
105795267: serine/threonine-protein kinase SRK2E isoform X1 [K14498; EC 2.7.11.1]
105777738: serine/threonine-protein kinase SRK2A [K14498; EC 2.7.11.1]
105782605: serine/threonine-protein kinase SRK2A [K14498; EC 2.7.11.1]
105771042: serine/threonine-protein kinase SAPK2 [K14498; EC 2.7.11.1]
105797225: serine/threonine-protein kinase SAPK2 isoform X2 [K14498; EC 2.7.11.1]
105802211: serine/threonine-protein kinase SRK2I isoform X1 [K14498; EC 2.7.11.1]
105802267: serine/threonine-protein kinase SAPK2 isoform X2 [K14498; EC 2.7.11.1]
105804170: serine/threonine-protein kinase SAPK2 isoform X1 [K14498; EC 2.7.11.1]
105803883: serine/threonine-protein kinase SRK2I [K14498; EC 2.7.11.1]
105763339: serine/threonine-protein kinase SRK2I [K14498; EC 2.7.11.1]
105762848: serine/threonine-protein kinase SRK2B [K14498; EC 2.7.11.1]
105786349: protein ABSCISIC ACID-INSENSITIVE 5 [K14432]
105786001: ABSCISIC ACID-INSENSITIVE 5-like protein 4 [K14432]
105795245: ABSCISIC ACID-INSENSITIVE 5-like protein 6 isoform X1 [K14432]
105795461: ABSCISIC ACID-INSENSITIVE 5-like protein 5 [K14432]
105782227: ABSCISIC ACID-INSENSITIVE 5-like protein 7 [K14432]
105769230: ABSCISIC ACID-INSENSITIVE 5-like protein 5 [K14432]
105770565: bZIP transcription factor 23 [K14432]
105771530: ABSCISIC ACID-INSENSITIVE 5-like protein 3 [K14432]
105770648: ABSCISIC ACID-INSENSITIVE 5-like protein 2 [K14432]
105770652: ABSCISIC ACID-INSENSITIVE 5-like protein 2 [K14432]
105782089: ABSCISIC ACID-INSENSITIVE 5-like protein 7 [K14432]
105783290: ABSCISIC ACID-INSENSITIVE 5-like protein 1 [K14432]
105797033: G-box-binding factor 4 isoform X1 [K14432]
105797323: ABSCISIC ACID-INSENSITIVE 5-like protein 5 [K14432]
105799681: protein ABSCISIC ACID-INSENSITIVE 5 isoform X1 [K14432]
105799213: ABSCISIC ACID-INSENSITIVE 5-like protein 1 [K14432]
105762817: ABSCISIC ACID-INSENSITIVE 5-like protein 7 [K14432]
105787448: protein FD [K14432]
105801028: protein FD isoform X2 [K14432]
105766825: protein FD [K14432]
105784201: bZIP transcription factor 27 [K14432]
105775948: ethylene receptor isoform X1 [K14509; EC 2.7.13.-]
105796708: ethylene receptor 2 [K14509; EC 2.7.13.-]
105764096: ethylene response sensor 1 [K14509; EC 2.7.13.-]
105766259: ethylene receptor isoform X1 [K14509; EC 2.7.13.-]
105800596: ethylene receptor 2 [K14509; EC 2.7.13.-]
105804671: protein EIN4 [K14509; EC 2.7.13.-]
105802997: ethylene response sensor 1 [K14509; EC 2.7.13.-]
105785485: serine/threonine-protein kinase CTR1 [K14510; EC 2.7.11.1]
105770707: serine/threonine-protein kinase CTR1 isoform X1 [K14510; EC 2.7.11.1]
105767392: serine/threonine-protein kinase CTR1 [K14510; EC 2.7.11.1]
105799706: serine/threonine-protein kinase CTR1 [K14510; EC 2.7.11.1]
105799778: ethylene-insensitive protein 2 isoform X1 [K14513]
105787832: putative ETHYLENE INSENSITIVE 3-like 4 protein [K14514]
105788930: protein ETHYLENE INSENSITIVE 3 [K14514]
105792376: protein ETHYLENE INSENSITIVE 3 [K14514]
105773993: ETHYLENE INSENSITIVE 3-like 3 protein [K14514]
105783547: ETHYLENE INSENSITIVE 3-like 3 protein [K14514]
105768049: protein ETHYLENE INSENSITIVE 3 [K14514]
105768666: ETHYLENE INSENSITIVE 3-like 3 protein [K14514]
105782088: protein ETHYLENE INSENSITIVE 3 [K14514]
105804246: putative ETHYLENE INSENSITIVE 3-like 4 protein [K14514]
105778955: EIN3-binding F-box protein 1 [K14515]
105769050: EIN3-binding F-box protein 1 [K14515]
105792860: EIN3-binding F-box protein 1 [K14515]
105772985: EIN3-binding F-box protein 1 [K14515]
105782844: EIN3-binding F-box protein 1 [K14515]
105767384: EIN3-binding F-box protein 1 [K14515]
105768682: EIN3-binding F-box protein 1 [K14515]
105771122: ethylene-response factor C3 [K14516]
105771769: ethylene-response factor C3 [K14516]
105793088: ethylene-response factor C3 [K14516]
105796722: ethylene-response factor C3 [K14516]
105775839: ethylene-responsive transcription factor 1B [K14516]
105782989: ethylene-response factor C3 [K14516]
105784427: ethylene-responsive transcription factor 1B [K14516]
105801607: ethylene-response factor C3 [K14516]
105801608: ethylene-response factor C3 [K14516]
105803199: ethylene-response factor C3 [K14516]
105779796: BRASSINOSTEROID INSENSITIVE 1-associated receptor kinase 1 isoform X1 [K13416; EC 2.7.10.1, 2.7.11.1]
105795051: BRASSINOSTEROID INSENSITIVE 1-associated receptor kinase 1 [K13416; EC 2.7.10.1, 2.7.11.1]
105782185: BRASSINOSTEROID INSENSITIVE 1-associated receptor kinase 1 [K13416; EC 2.7.10.1, 2.7.11.1]
105782186: BRASSINOSTEROID INSENSITIVE 1-associated receptor kinase 1 [K13416; EC 2.7.10.1, 2.7.11.1]
105782187: BRASSINOSTEROID INSENSITIVE 1-associated receptor kinase 1 isoform X1 [K13416; EC 2.7.10.1, 2.7.11.1]
105779798: BRASSINOSTEROID INSENSITIVE 1-associated receptor kinase 1 [K13416; EC 2.7.10.1, 2.7.11.1]
105785376: protein BRASSINOSTEROID INSENSITIVE 1 [K13415; EC 2.7.10.1, 2.7.11.1]
105787882: protein BRASSINOSTEROID INSENSITIVE 1 [K13415; EC 2.7.10.1, 2.7.11.1]
105802297: protein BRASSINOSTEROID INSENSITIVE 1 [K13415; EC 2.7.10.1, 2.7.11.1]
105773178: BRI1 kinase inhibitor 1 [K14499]
105769202: BRI1 kinase inhibitor 1 [K14499]
105785974: serine/threonine-protein kinase BSK1 [K14500; EC 2.7.11.1]
105793843: serine/threonine-protein kinase BSK1 [K14500; EC 2.7.11.1]
105800238: serine/threonine-protein kinase BSK8 [K14500; EC 2.7.11.1]
105763876: serine/threonine-protein kinase BSK3 [K14500; EC 2.7.11.1]
105762973: serine/threonine-protein kinase BSK1 [K14500; EC 2.7.11.1]
105768827: serine/threonine-protein kinase BSK1 [K14500; EC 2.7.11.1]
105775748: serine/threonine-protein kinase BSK2 [K14500; EC 2.7.11.1]
105765224: serine/threonine-protein kinase BSK7 isoform X1 [K14500; EC 2.7.11.1]
105772895: shaggy-related protein kinase eta [K14502; EC 2.7.11.1]
105798989: shaggy-related protein kinase eta isoform X1 [K14502; EC 2.7.11.1]
105798990: shaggy-related protein kinase eta [K14502; EC 2.7.11.1]
105793775: protein BRASSINAZOLE-RESISTANT 1 [K14503]
105770072: protein BRASSINAZOLE-RESISTANT 1 [K14503]
105769105: protein BRASSINAZOLE-RESISTANT 1 [K14503]
105766017: xyloglucan endotransglucosylase/hydrolase protein 22 [K14504; EC 2.4.1.207]
105787929: xyloglucan endotransglucosylase/hydrolase protein 22 [K14504; EC 2.4.1.207]
105790226: xyloglucan endotransglucosylase/hydrolase protein 22 [K14504; EC 2.4.1.207]
105790229: xyloglucan endotransglucosylase/hydrolase protein 22 [K14504; EC 2.4.1.207]
105793845: xyloglucan endotransglucosylase/hydrolase protein 22 [K14504; EC 2.4.1.207]
105770846: xyloglucan endotransglucosylase/hydrolase protein 22 [K14504; EC 2.4.1.207]
105790223: probable xyloglucan endotransglucosylase/hydrolase protein 23 [K14504; EC 2.4.1.207]
105790224: xyloglucan endotransglucosylase/hydrolase protein 22 [K14504; EC 2.4.1.207]
105787648: cyclin-D3-3 [K14505]
105795225: cyclin-D3-1 isoform X1 [K14505]
105779842: cyclin-D3-1 [K14505]
105783726: cyclin-D3-1 [K14505]
105777820: cyclin-D3-3 [K14505]
105770145: cyclin-D3-1 [K14505]
105797312: cyclin-D3-1 [K14505]
105763386: cyclin-D3-3 [K14505]
105796195: jasmonoyl--L-amino acid synthetase JAR4 [K14506; EC 6.3.2.52]
105791543: jasmonoyl--L-amino acid synthetase JAR4 [K14506; EC 6.3.2.52]
105802782: jasmonoyl--L-amino acid synthetase JAR4 [K14506; EC 6.3.2.52]
105802783: jasmonoyl--L-amino acid synthetase JAR4 [K14506; EC 6.3.2.52]
105779955: coronatine-insensitive protein 1 [K13463]
105776638: coronatine-insensitive protein 1 [K13463]
105797076: coronatine-insensitive protein 1 [K13463]
105799784: protein TIFY 3 [K13464]
105785654: protein TIFY 6B [K13464]
105774358: protein TIFY 9 [K13464]
105792947: protein TIFY 10A [K13464]
105794807: protein TIFY 9 [K13464]
105765684: LOW QUALITY PROTEIN: ABC transporter G family member STR [K13464]
105765832: protein TIFY 6B isoform X1 [K13464]
105776224: protein TIFY 11B [K13464]
105773969: protein TIFY 10A [K13464]
105767628: protein TIFY 3B [K13464]
105769636: protein TIFY 10A [K13464]
105791930: transcription factor MYC2 [K13422]
105789352: transcription factor MYC2 [K13422]
105791300: transcription factor MYC2 [K13422]
105800310: transcription factor MYC2 [K13422]
105802833: transcription factor MYC2 [K13422]
105763947: transcription factor MYC2 [K13422]
105765352: transcription factor MYC2 [K13422]
105765004: transcription factor MYC2 [K13422]
105786203: BTB/POZ domain and ankyrin repeat-containing protein NOOT2 [K14508]
105792935: BTB/POZ domain and ankyrin repeat-containing protein NPR1 [K14508]
105777089: BTB/POZ domain and ankyrin repeat-containing protein NPR1 [K14508]
105798099: BTB/POZ domain and ankyrin repeat-containing protein NPR1 [K14508]
105799009: BTB/POZ domain and ankyrin repeat-containing protein NPR1 [K14508]
105799456: BTB/POZ domain and ankyrin repeat-containing protein NOOT2 isoform X1 [K14508]
105786219: bZIP transcription factor TGA10 isoform X1 [K14431]
105792684: transcription factor TGA9 [K14431]
105786141: transcription factor TGA3 [K14431]
105764552: transcription factor TGA2.3 isoform X1 [K14431]
105774129: transcription factor TGA7 [K14431]
105782693: transcription factor TGA2 isoform X2 [K14431]
105776821: transcription factor TGA2 [K14431]
105782814: transcription factor TGAL1 [K14431]
105778150: transcription factor TGA4 [K14431]
105784248: transcription factor TGA2.3 isoform X1 [K14431]
105767455: transcription factor TGA9 isoform X1 [K14431]
105797202: transcription factor TGA3 [K14431]
105799216: transcription factor TGA9 isoform X1 [K14431]
105799536: bZIP transcription factor TGA10 isoform X2 [K14431]
105761575: transcription factor TGA2.3 [K14431]
105804270: transcription factor TGA1 isoform X1 [K14431]
105763676: transcription factor TGA4 isoform X1 [K14431]
105786059: basic form of pathogenesis-related protein 1 [K13449]
105793425: LOW QUALITY PROTEIN: pathogenesis-related protein 1C [K13449]
105799262: pathogenesis-related protein 1 [K13449]
105763013: pathogenesis-related protein 1 [K13449]
105786060: basic form of pathogenesis-related protein 1 [K13449]
105763018: pathogenesis-related protein 1 [K13449]
105792173: pathogenesis-related protein 1B [K13449]
105762761: phytosulfokines [K27627]
105764439: phytosulfokines 3 [K27627]
105796130: phytosulfokines 3 [K27627]
105794275: phytosulfokines [K27627]
105804063: phytosulfokines 3 [K27627]
105762372: phytosulfokines 3 [K27627]
105799191: putative phytosulfokines 6 isoform X1 [K27627]
105787695: phytosulfokines 3 [K27627]
105786365: putative phytosulfokines 6 [K27627]
105770770: putative phytosulfokines 6 [K27627]
105773849: phytosulfokines [K27627]
105782373: phytosulfokines 2 [K27627]
105794303: phytosulfokine receptor 1 [K27625; EC 2.7.11.1, 4.6.1.2]
105778915: phytosulfokine receptor 2 [K27626; EC 2.7.11.1]
105766448: phytosulfokine receptor 2 [K27626; EC 2.7.11.1]
105793327: calmodulin-7 [K02183]
105790042: calmodulin [K02183]
105765700: calmodulin [K02183]
105782326: calmodulin [K02183]
105778921: LOW QUALITY PROTEIN: probable calcium-binding protein CML46 [K02183]
105779195: probable calcium-binding protein CML46 [K02183]
105780608: probable calcium-binding protein CML46 [K02183]
105767412: calmodulin-7 [K02183]
105778504: calcium-binding protein CP1 [K02183]
105799288: calmodulin-7 [K02183]
105800697: calcium-binding protein CP1 [K02183]
105790680: calmodulin-like protein 8 [K02183]
105803145: calmodulin [K02183]
105798171: probable calcium-binding protein CML46 [K02183]
105802475: probable calcium-binding protein CML46 [K02183]
105764659: probable calcium-binding protein CML45 [K02183]
105780733: calcium-dependent protein kinase 33 [K13412; EC 2.7.11.1]
105785418: calcium-dependent protein kinase 26 [K13412; EC 2.7.11.1]
105793949: calcium-dependent protein kinase 17 [K13412; EC 2.7.11.1]
105794187: calcium-dependent protein kinase 8 [K13412; EC 2.7.11.1]
105788375: calcium-dependent protein kinase 32 [K13412; EC 2.7.11.1]
105787475: calcium-dependent protein kinase 28 isoform X1 [K13412; EC 2.7.11.1]
105790070: calcium-dependent protein kinase 34 [K13412; EC 2.7.11.1]
105795030: calcium-dependent protein kinase 26 [K13412; EC 2.7.11.1]
105796418: calcium-dependent protein kinase 14 [K13412; EC 2.7.11.1]
105765269: calcium-dependent protein kinase 1 [K13412; EC 2.7.11.1]
105765822: calcium-dependent protein kinase 34 [K13412; EC 2.7.11.1]
105766196: calcium-dependent protein kinase 24 [K13412; EC 2.7.11.1]
105766580: calcium-dependent protein kinase 26 [K13412; EC 2.7.11.1]
105766585: calcium-dependent protein kinase 20 [K13412; EC 2.7.11.1]
105779794: calcium-dependent protein kinase 13 [K13412; EC 2.7.11.1]
105783347: calcium-dependent protein kinase 1 [K13412; EC 2.7.11.1]
105783389: calcium-dependent protein kinase 26 isoform X1 [K13412; EC 2.7.11.1]
105784546: calcium-dependent protein kinase 17 [K13412; EC 2.7.11.1]
105784724: calcium and calcium/calmodulin-dependent serine/threonine-protein kinase [K13412; EC 2.7.11.1]
105780096: calcium-dependent protein kinase SK5 isoform X1 [K13412; EC 2.7.11.1]
105777826: calcium-dependent protein kinase 28 [K13412; EC 2.7.11.1]
105773132: calcium-dependent protein kinase 29 [K13412; EC 2.7.11.1]
105773165: calcium-dependent protein kinase 21 [K13412; EC 2.7.11.1]
105782801: calcium-dependent protein kinase 2 [K13412; EC 2.7.11.1]
105776954: calcium-dependent protein kinase 1 [K13412; EC 2.7.11.1]
105780501: calcium-dependent protein kinase 26 [K13412; EC 2.7.11.1]
105768938: calcium-dependent protein kinase 29 [K13412; EC 2.7.11.1]
105784325: calcium-dependent protein kinase 26 [K13412; EC 2.7.11.1]
105770343: calcium-dependent protein kinase 11 isoform X2 [K13412; EC 2.7.11.1]
105776092: calcium-dependent protein kinase 21 isoform X1 [K13412; EC 2.7.11.1]
105768434: calcium-dependent protein kinase 33 [K13412; EC 2.7.11.1]
105796986: calcium-dependent protein kinase 11 isoform X1 [K13412; EC 2.7.11.1]
105799602: calcium-dependent protein kinase 26 [K13412; EC 2.7.11.1]
105799356: calcium-dependent protein kinase 17 [K13412; EC 2.7.11.1]
105799400: calcium-dependent protein kinase 7 [K13412; EC 2.7.11.1]
105799504: calcium-dependent protein kinase 32 [K13412; EC 2.7.11.1]
105801925: calcium-dependent protein kinase 1 [K13412; EC 2.7.11.1]
105802028: calcium-dependent protein kinase 10 [K13412; EC 2.7.11.1]
105803711: calcium-dependent protein kinase 28 [K13412; EC 2.7.11.1]
105761858: LOW QUALITY PROTEIN: calcium-dependent protein kinase 13 [K13412; EC 2.7.11.1]
105762700: calcium-dependent protein kinase 26 [K13412; EC 2.7.11.1]
105803891: CDPK-related kinase 5 [K13412; EC 2.7.11.1]
105799420: CDPK-related kinase 7 [K13412; EC 2.7.11.1]
105795274: CDPK-related protein kinase [K13412; EC 2.7.11.1]
105802830: CDPK-related kinase 3 [K13412; EC 2.7.11.1]
105791230: CDPK-related kinase 4 isoform X1 [K13412; EC 2.7.11.1]
105763350: CDPK-related kinase 5 [K13412; EC 2.7.11.1]
105801163: glutamine synthetase cytosolic isozyme 1 [K01915; EC 6.3.1.2]
105773888: glutamine synthetase nodule isozyme isoform X1 [K01915; EC 6.3.1.2]
105796579: glutamine synthetase leaf isozyme, chloroplastic [K01915; EC 6.3.1.2]
105800327: glutamine synthetase leaf isozyme, chloroplastic [K01915; EC 6.3.1.2]
105803633: glutamine synthetase nodule isozyme isoform X1 [K01915; EC 6.3.1.2]
105784297: glutamine synthetase nodule isozyme [K01915; EC 6.3.1.2]
105780042: glutamine synthetase nodule isozyme [K01915; EC 6.3.1.2]
105779931: cyclic nucleotide-gated ion channel 17 [K27629]
105798692: probable indole-3-pyruvate monooxygenase YUCCA8 [K11816; EC 1.14.13.168]
105764574: indole-3-pyruvate monooxygenase YUCCA6 [K11816; EC 1.14.13.168]
105761249: probable indole-3-pyruvate monooxygenase YUCCA5 [K11816; EC 1.14.13.168]
105791419: probable indole-3-pyruvate monooxygenase YUCCA10 [K11816; EC 1.14.13.168]
105793696: probable indole-3-pyruvate monooxygenase YUCCA5 [K11816; EC 1.14.13.168]
105790777: probable indole-3-pyruvate monooxygenase YUCCA10 [K11816; EC 1.14.13.168]
105769493: probable indole-3-pyruvate monooxygenase YUCCA4 [K11816; EC 1.14.13.168]
105766067: probable indole-3-pyruvate monooxygenase YUCCA3 [K11816; EC 1.14.13.168]
105774727: indole-3-pyruvate monooxygenase YUCCA6 [K11816; EC 1.14.13.168]
105776003: probable indole-3-pyruvate monooxygenase YUCCA10 [K11816; EC 1.14.13.168]
105765795: indole-3-pyruvate monooxygenase YUCCA2 isoform X1 [K11816; EC 1.14.13.168]
105777203: probable indole-3-pyruvate monooxygenase YUCCA3 [K11816; EC 1.14.13.168]
105801437: probable indole-3-pyruvate monooxygenase YUCCA10 [K11816; EC 1.14.13.168]
105771569: indole-3-pyruvate monooxygenase YUCCA2 [K11816; EC 1.14.13.168]
105803252: probable indole-3-pyruvate monooxygenase YUCCA8 [K11816; EC 1.14.13.168]
105784621: probable indole-3-pyruvate monooxygenase YUCCA4 isoform X1 [K11816; EC 1.14.13.168]
105771431: indole-3-pyruvate monooxygenase YUCCA6 [K11816; EC 1.14.13.168]
105791232: U-box domain-containing protein 13 isoform X1 [K27628; EC 2.3.2.27]
105769549: U-box domain-containing protein 13 isoform X1 [K27628; EC 2.3.2.27]

[Compounds on the reference map, across all species]
Calcium cation; H+; Potassium cation; Zeatin; Salicylate; Gibberellin A1; 3',5'-Cyclic GMP; Indole-3-acetate; Dihydrozeatin; N6-(Delta2-Isopentenyl)-adenine; Abscisate; Ethylene; (-)-Jasmonic acid; Brassinolide; Gibberellin A4; (-)-Jasmonoyl-L-isoleucine

This pathway is Plant hormone signal transduction - Gossypium raimondii.
KEGG pathway gra04075

[Related pathways]
Cysteine and methionine metabolism; Phenylalanine metabolism; Tryptophan metabolism; alpha-Linolenic acid metabolism; Indole alkaloid biosynthesis; Monoterpenoid biosynthesis; Diterpenoid biosynthesis; Brassinosteroid biosynthesis; Carotenoid biosynthesis; Zeatin biosynthesis; Ubiquitin mediated proteolysis
